A KEGG organism pathway
Organism: Moschus berezovskii (Chinese forest musk deer) (Eukaryotes > Animals > Mammals > Artiodactyla)
Derived from the reference map by orthology, which does not show that the pathway is active here.

[Interactions and regulation (reference wiring, genes placed by orthology)]
- Endoxifen inhibits ESR1/ESR2.
- Fulvestrant (JAN/USP/INN) inhibits ESR1/ESR2.
- Estradiol-17beta has lost its interaction with ESR1/ESR2.
- ESR1/ESR2 binds NCOA3 group (NCOA3, MED1, CARM1, 129557126 [CARM1]).
- Estradiol-17beta activates GPER1.
- GPER1 activates GNAS/129561531 [GNAS].
- GNAS/129561531 [GNAS] activates SRC and ADCY1 group (ADCY1, ADCY2, ADCY3, ADCY4, ADCY5, ADCY6, ADCY7, ADCY8, ADCY9).
- SRC activates MMP2/MMP9.
- MMP2/MMP9 activates HBEGF.
- HBEGF activates HBEGF.
- HBEGF activates EGFR.
- EGFR activates SHC1 group (SHC1, SHC2, SHC3, SHC4) and PIK3CB group (PIK3CB, PIK3CD, PIK3R3, PIK3R1, PIK3R2).
- SHC1 group activates GRB2.
- GRB2 activates SOS1/SOS2.
- SOS1/SOS2 activates HRAS/KRAS/NRAS.
- HRAS/KRAS/NRAS activates ARAF/BRAF/RAF1.
- ARAF/BRAF/RAF1 activates MAP2K1/MAP2K2 by phosphorylation.
- MAP2K1/MAP2K2 activates MAPK1/MAPK3 by phosphorylation.
- MAPK1/MAPK3 activates JUN and FOS by phosphorylation.
- PIK3CB group indirectly activates AKT2/AKT1/AKT3.
- AKT2/AKT1/AKT3 indirectly activates MTOR.
- MTOR activates RPS6KB1/RPS6KB2.
- RPS6KB1/RPS6KB2 activates NCOA3 group, ESR1/ESR2 and FOS/JUN/SP1 by phosphorylation.
- NCOA3 group binds FOS/JUN/SP1.
- ADCY1 group activates 3',5'-Cyclic AMP.
- 3',5'-Cyclic AMP activates PRKACB/PRKACA.
- PRKACB/PRKACA inhibits ARAF/BRAF/RAF1 by phosphorylation.
- PRKACB/PRKACA activates ESR1/ESR2, NCOA3 group, FOS/JUN/SP1 and RPS6KB1/RPS6KB2 by phosphorylation.
- ESR1/ESR2 binds NCOR1.
- IGF1 activates IGF1R.
- IGF1R activates SHC1 group and PIK3CB group.
- GPER1 binds PTK2 and SRC.
- PTK2 binds SRC.
- PTK2 activates PIK3CB group.
- Tamoxifen (INN) activates GPER1.
- ERBB2 activates SHC1 group and PIK3CB group.
- NCOA3 group binds SRC.
- SRC activates ESR1/ESR2, NCOA3 group and FOS/JUN/SP1 by phosphorylation.
- MAPK12 group (MAPK12, MAPK11, MAPK13, MAPK14, 129545108 [P38]) activates ESR1/ESR2, NCOA3 group and FOS/JUN/SP1 by phosphorylation.
- JAG1/JAG2 activates NOTCH1 group (NOTCH1, NOTCH2, NOTCH3, NOTCH4).
- BCL2 inhibits BAX, BAD and BIK.
- MAPK8/MAPK9/MAPK10 activates ESR1/ESR2, NCOA3 group and FOS/JUN/SP1 by phosphorylation.
- MDM2 inhibits TP53.
- TP53 activates 129557536 [CDKN2A], CDKN2C, CDKN1A and CDKN1B.
- CDKN1A inhibits CDK4.
- CDK4 inhibits RB1.
- RB1 inhibits E2F1 group (E2F1, E2F2, E2F3, 129559972 [transcription factor E2F3]).
- 129557536 [CDKN2A] inhibits CDK4.
- CDKN1B inhibits CDK4.
- CDKN2C inhibits CDK4.
- CCND1 activates CDK4.
- DLL3/DLL1/DLL4 activates NOTCH1 group.

[Genes]
- PIK3CB (129547146): phosphatidylinositol 4,5-bisphosphate 3-kinase catalytic subunit beta isoform isoform X1 [K00922; EC 2.7.1.153]
- PIK3CD (129551508): phosphatidylinositol 4,5-bisphosphate 3-kinase catalytic subunit delta isoform isoform X1 [K00922; EC 2.7.1.153]
- MMP2 (129547097): 72 kDa type IV collagenase [K01398; EC 3.4.24.24]
- MMP9 (129564273): matrix metalloproteinase-9 [K01403; EC 3.4.24.35]
- CDK4 (129536501): cyclin-dependent kinase 4 [K02089; EC 2.7.11.22]
- BAD (129548816): bcl2-associated agonist of cell death [K02158]
- BAX (129546572): apoptosis regulator BAX isoform X1 [K02159]
- BCL2 (129549902): apoptosis regulator Bcl-2 isoform X1 [K02161]
- NOTCH1 (129539195): neurogenic locus notch homolog protein 1 [K02599]
- PIK3R3 (129540801): phosphatidylinositol 3-kinase regulatory subunit gamma isoform X1 [K02649]
- PIK3R1 (129553207): phosphatidylinositol 3-kinase regulatory subunit alpha [K02649]
- PIK3R2 (129559156): phosphatidylinositol 3-kinase regulatory subunit beta [K02649]
- HRAS (129548597): GTPase HRas isoform X1 [K02833]
- SOS1 (129539931): son of sevenless homolog 1 isoform X1 [K03099]
- SOS2 (129562678): son of sevenless homolog 2 [K03099]
- GPER1 (129545804): G-protein coupled estrogen receptor 1 [K04246]
- PRKACB (129540637): cAMP-dependent protein kinase catalytic subunit beta isoform X1 [K04345; EC 2.7.11.11]
- PRKACA (129558401): cAMP-dependent protein kinase catalytic subunit alpha isoform X1 [K04345; EC 2.7.11.11]
- EGFR (129548207): epidermal growth factor receptor isoform X1 [K04361; EC 2.7.10.1]
- GRB2 (129544725): growth factor receptor-bound protein 2 [K04364]
- BRAF (129552712): serine/threonine-protein kinase B-raf isoform X1 [K04365; EC 2.7.11.1]
- RAF1 (129547721): RAF proto-oncogene serine/threonine-protein kinase isoform X1 [K04366; EC 2.7.11.1]
- MAP2K1 (129562372): dual specificity mitogen-activated protein kinase kinase 1 isoform X1 [K04368; EC 2.7.12.2]
- MAP2K2 (129558523): dual specificity mitogen-activated protein kinase kinase 2 [K04369; EC 2.7.12.2]
- MAPK1 (129542485): mitogen-activated protein kinase 1 [K04371; EC 2.7.11.24]
- MAPK3 (129545501): mitogen-activated protein kinase 3 [K04371; EC 2.7.11.24]
- FOS (129563123): protein c-Fos [K04379]
- MAPK8 (129555633): mitogen-activated protein kinase 8 isoform X1 [K04440; EC 2.7.11.24]
- MAPK9 (129559467): mitogen-activated protein kinase 9 isoform X1 [K04440; EC 2.7.11.24]
- MAPK10 (129561625): mitogen-activated protein kinase 10 [K04440; EC 2.7.11.24]
- MAPK12 (129537071): mitogen-activated protein kinase 12 isoform X1 [K04441; EC 2.7.11.24]
- MAPK11 (129537073): mitogen-activated protein kinase 11 isoform X1 [K04441; EC 2.7.11.24]
- MAPK13 (129543604): mitogen-activated protein kinase 13 [K04441; EC 2.7.11.24]
- MAPK14 (129543888): mitogen-activated protein kinase 14 isoform X1 [K04441; EC 2.7.11.24]
- 129545108: mitogen-activated protein kinase 14-like [K04441; EC 2.7.11.24]
- JUN (129540610): transcription factor Jun [K04448]
- TP53 (129543141): cellular tumor antigen p53 [K04451]
- AKT2 (129546814): RAC-beta serine/threonine-protein kinase [K04456; EC 2.7.11.1]
- AKT1 (129550706): RAC-alpha serine/threonine-protein kinase [K04456; EC 2.7.11.1]
- AKT3 (129551602): RAC-gamma serine/threonine-protein kinase isoform X1 [K04456; EC 2.7.11.1]
- CCND1 (129548664): G1/S-specific cyclin-D1 [K04503]
- GNAS (129561499): guanine nucleotide-binding protein G(s) subunit alpha isoforms short isoform X1 [K04632]
- 129561531: neuroendocrine secretory protein 55 [K04632]
- NCOR1 (129544181): nuclear receptor corepressor 1 isoform X1 [K04650]
- SP1 (129535764): transcription factor Sp1 [K04684]
- RPS6KB1 (129539357): ribosomal protein S6 kinase beta-1 isoform X1 [K04688; EC 2.7.11.1]
- RPS6KB2 (129548695): ribosomal protein S6 kinase beta-2 [K04688; EC 2.7.11.1]
- ERBB2 (129544356): receptor tyrosine-protein kinase erbB-2 [K05083; EC 2.7.10.1]
- IGF1R (129550230): insulin-like growth factor 1 receptor isoform X1 [K05087; EC 2.7.10.1]
- IGF1 (129535856): insulin-like growth factor I isoform X1 [K05459]
- ABCB11 (129538044): bile salt export pump [K05664]
- SRC (129563285): proto-oncogene tyrosine-protein kinase Src [K05704; EC 2.7.10.2]
- PTK2 (129559901): focal adhesion kinase 1 isoform X1 [K05725; EC 2.7.10.2]
- 129557126: histone-arginine methyltransferase CARM1-like [K05931; EC 2.1.1.319]
- CARM1 (129558073): histone-arginine methyltransferase CARM1 isoform X1 [K05931; EC 2.1.1.319]
- DLL3 (129546215): delta-like protein 3 [K06051]
- DLL1 (129561086): delta-like protein 1 [K06051]
- DLL4 (129563052): delta-like protein 4 [K06051]
- JAG1 (129556496): LOW QUALITY PROTEIN: protein jagged-1 [K06052]
- SHC1 (129541489): SHC-transforming protein 1 isoform X1 [K06279]
- RB1 (129556262): retinoblastoma-associated protein [K06618]
- E2F3 (129543202): transcription factor E2F3 isoform X1 [K06620]
- 129559972: LOW QUALITY PROTEIN: transcription factor E2F3-like [K06620]
- 129557536: cyclin-dependent kinase inhibitor 2A [K06621]
- CDKN2C (129541498): cyclin-dependent kinase inhibitor 2C [K06622]
- CDKN1B (129536837): cyclin-dependent kinase inhibitor 1B [K06624]
- CDKN1A (129543530): cyclin-dependent kinase inhibitor 1 [K06625]
- MDM2 (129535751): E3 ubiquitin-protein ligase Mdm2 isoform X1 [K06643; EC 2.3.2.27]
- MTOR (129551531): serine/threonine-protein kinase mTOR isoform X1 [K07203; EC 2.7.11.1]
- KRAS (129537164): GTPase KRas isoform X1 [K07827]
- NRAS (129541808): GTPase NRas [K07828]
- ADCY1 (129552085): adenylate cyclase type 1 [K08041; EC 4.6.1.1]
- ADCY2 (129553378): adenylate cyclase type 2 [K08042; EC 4.6.1.1]
- ADCY3 (129539229): adenylate cyclase type 3 [K08043; EC 4.6.1.1]
- ADCY4 (129562463): adenylate cyclase type 4 [K08044; EC 4.6.1.1]
- ADCY5 (129536585): adenylate cyclase type 5 [K08045; EC 4.6.1.1]
- ADCY6 (129535859): adenylate cyclase type 6 isoform X1 [K08046; EC 4.6.1.1]
- ADCY7 (129547117): adenylate cyclase type 7 isoform X1 [K08047; EC 4.6.1.1]
- ADCY8 (129560440): adenylate cyclase type 8 [K08048; EC 4.6.1.1]
- ADCY9 (129545325): adenylate cyclase type 9 [K08049; EC 4.6.1.1]
- HBEGF (129559127): heparin-binding EGF-like growth factor [K08523]
- ESR1 (129561076): estrogen receptor [K08550]
- ESR2 (129562895): estrogen receptor beta [K08551]
- ARAF (129564326): serine/threonine-protein kinase A-Raf isoform X1 [K08845; EC 2.7.11.1]
- E2F2 (129538357): transcription factor E2F2 isoform X1 [K09389]
- NCOA3 (129564510): nuclear receptor coactivator 3 isoform X1 [K11256; EC 2.3.1.48]
- MED1 (129544347): mediator of RNA polymerase II transcription subunit 1 [K15144]
- SHC2 (129558379): SHC-transforming protein 2 [K17447]
- SHC3 (129557186): SHC-transforming protein 3 [K17448]
- SHC4 (129562932): SHC-transforming protein 4 [K17449]
- E2F1 (129562499): transcription factor E2F1 [K17454]
- BIK (129536357): Bcl-2-interacting killer [K18452]
- NOTCH2 (129541080): neurogenic locus notch homolog protein 2 isoform X1 [K20994]
- NOTCH3 (129558457): neurogenic locus notch homolog protein 3 [K20995]
- NOTCH4 (129543128): Notch 4 [K20996]
- JAG2 (129550716): protein jagged-2 isoform X1 [K21635]

The pathway described above: Endocrine resistance - Moschus berezovskii (Chinese forest musk deer)
KEGG pathway mbez01522
Class: Human Diseases > Drug resistance: antineoplastic

Endocrine therapy is a key treatment strategy to control or eradicate hormone-responsive breast cancer. The most commonly used endocrine therapy agents are selective estrogen receptor modulators (SERMs, e.g. tamoxifen), estrogen synthesis inhibitors (e.g. aromatase inhibitors (AIs) such as anastrozole, letrozole, and exemestane), and selective estrogen receptor down-regulators (SERDs, e.g. fulvestrant). However, resistance to these agents has become a major clinical obstacle. Mechanisms of endocrine resistance include loss of ER-alpha expression, altered expression of coactivators or coregulators that play a critical role in ER-mediated gene transcription, ligand-independent growth factor signaling cascades that activate kinases and ER-phosphorylation, altered availability of active tamoxifen metabolites regulated by drug-metabolizing enzymes, such as CYP2D6, and deregulation of the cell cycle and apoptotic machinery.
